MapMan bin: Solute transport > carrier-mediated transport > DMT superfamily > glutathione transporter (CLT)
Species: Erigeron canadensis
Database: MapMan bin assignment (PLAZA 5.0)
Identifier: 24.2.1.3
Parent bin: Solute transport > carrier-mediated transport > DMT superfamily

Genes assigned to this bin (2):
- ECA238G2107
- ECA248G2936
